One subsystem of AGORA2 Helicobacter apodemus SCJK1, a genome-scale metabolic model of Helicobacter apodemus SCJK1, version 2.01: 5 reactions and 4 genes.
Reactions are grouped by the subsystem they have in other AGORA2 strains.

reaction | equation | compartment | EC | gene rule | PMID
diaminopimelate epimerase | LL-2,6-Diaminoheptanedioate <=> meso-2,6-Diaminoheptanedioate | cytoplasm | 5.1.1.7 | CDV25_RS07665 | -
diaminopimelate decarboxylase | meso-2,6-Diaminoheptanedioate + H+ => CO2 + L-lysine | cytoplasm | 4.1.1.20 | CDV25_RS03500 | -
lysine decarboxylase | H+ + L-lysine => 1,5-Diaminopentane + CO2 | cytoplasm | 4.1.1.18 | CDV25_RS03440 | -
L-2-Amino-6-oxopimelate conversion to 2,3,4,5-Tetrahydrodipicolinate (spontaneous) | L-2-Amino-6-oxopimelate => H2O + H+ + 2,3,4,5-Tetrahydrodipicolinate | cytoplasm | - | - | -
tetrahydrodipicolinate succinylase | H2O + Succinyl-CoA + 2,3,4,5-Tetrahydrodipicolinate => CoA + N-Succinyl-2-L-amino-6-oxoheptanedioate | cytoplasm | 2.3.1.117 | CDV25_RS03780 | -

Genes: CDV25_RS03500, CDV25_RS07665, CDV25_RS03440, CDV25_RS03780

Subsystem: Lysine metabolism